# Protein biosynthesis > translation elongation > eEF2 mRNA-translocation factor activity

Organism: Carpinus fangiana
Source: MapMan bin assignment (PLAZA 5.0)

Protein biosynthesis > translation elongation > eEF2 mRNA-translocation factor activity > regulatory eEF2 diphthamide-modification (8):
Cfa006669, Cfa025460, Cfa010190, Cfa004943, Cfa020057, Cfa018527, Cfa005566, Cfa006359

Identifier: 17.5.2
Parent bin: Protein biosynthesis > translation elongation
Child terms with annotated genes: Protein biosynthesis > translation elongation > eEF2 mRNA-translocation factor activity > regulatory eEF2 diphthamide-modification (8)
